Pathway: Vitamin B6 metabolism - Paeniglutamicibacter sp. Y32M11
KEGG pathway paey00750
Organism: Paeniglutamicibacter sp. Y32M11 (Prokaryotes > Bacteria > Actinomycetota > Paeniglutamicibacter)
Genes are placed on KEGG's reference pathway by orthology. The organism may not use every step.
Class: Metabolism > Metabolism of cofactors and vitamins

[Reactions]
2-Oxo-3-hydroxy-4-phosphobutanoate <=> O-Phospho-4-hydroxy-L-threonine. O-Phospho-4-hydroxy-L-threonine + 2-Oxoglutarate <=> 2-Oxo-3-hydroxy-4-phosphobutanoate + L-Glutamate (R05085, EC 2.6.1.52). Catalysed by phosphoserine aminotransferase: serC (KUF55_02515).
D-Ribose 5-phosphate + D-Glyceraldehyde 3-phosphate + L-Glutamine => Pyridoxal phosphate. D-Ribose 5-phosphate + D-Glyceraldehyde 3-phosphate + L-Glutamine <=> Pyridoxal phosphate + L-Glutamate + 3 H2O + Orthophosphate (R10089, EC 4.3.3.6). Catalysed by pyridoxal 5'-phosphate synthase pdxS subunit: pdxS (KUF55_08240); pyridoxal 5'-phosphate synthase pdxT subunit: pdxT (KUF55_08265).
O-Phospho-4-hydroxy-L-threonine => 4-Hydroxy-L-threonine. O-Phospho-4-hydroxy-L-threonine + H2O <=> 4-Hydroxy-L-threonine + Orthophosphate (R05086, EC 4.2.3.1). Catalysed by threonine synthase: thrC (KUF55_11335).
Pyridoxal => Pyridoxal phosphate. ATP + Pyridoxal <=> ADP + Pyridoxal phosphate (R00174, EC 2.7.1.35). Catalysed by pyridoxine kinase: thiD (KUF55_01630).
Pyridoxine => Pyridoxine phosphate. ATP + Pyridoxine <=> ADP + Pyridoxine phosphate (R01909, EC 2.7.1.35). Catalysed by pyridoxine kinase: thiD.
Pyridoxamine => Pyridoxamine phosphate. ATP + Pyridoxamine <=> ADP + Pyridoxamine phosphate (R02493, EC 2.7.1.35). Catalysed by pyridoxine kinase: thiD.

[Modules complete in this genome]
Pyridoxal phosphate biosynthesis, R5P + glyceraldehyde-3P + glutamine => pyridoxal-P (M00916)
